KBase model GCF_000186985.1: Fatty Acid Degradation
Organism: Mycoplasma haemofelis Ohio2
3 reactions.
The model file names no subsystems; reactions are grouped by the subsystem or pathway that their identifiers have in BiGG, VMH, KEGG or MetaCyc, so a group may be only a fragment of its pathway.

1. Fatty acid oxidation (double bond on odd num. carbon), peroxisomal (rxn09467_c0)
   8 NADH + 9 Acetyl-CoA + 7 H2O2 + 9 H+ -> 8 H2O + 8 NAD + 7 O2 + 8 CoA + Octadecenoyl-CoA  (cytosol)

2. Fatty acid oxidation (double bond on odd num. carbon), peroxisomal (rxn09471_c0)
   6 NADH + 7 Acetyl-CoA + 5 H2O2 + 7 H+ -> 6 H2O + 6 NAD + 5 O2 + 6 CoA + Tetradecenoyl-CoA  (cytosol)

3. Acetyl-CoA:acetyl-CoA C-acetyltransferase (rxn00178_c0), EC 2.3.1.9
   2 Acetyl-CoA -> CoA + Acetoacetyl-CoA  (cytosol)
   KEGG R00238